Organism: Eubacterium callanderi. Proteins placed by automatic annotation (unreviewed entries).

Sub-pathway: (S)-tetrahydrodipicolinate from L-aspartate
Step 1 of 4: aspartate kinase (EC 2.7.2.4). Genes: ELI_3153 (E3GEK6), ELI_3258 (E3GF88)
  L-aspartate + ATP = 4-phospho-L-aspartate + ADP [RHEA:23776]
Step 2 of 4: aspartate-semialdehyde dehydrogenase (EC 1.2.1.11). Genes: asd (ELI_3254, E3GF84)
  L-aspartate 4-semialdehyde + phosphate + NADP(+) = 4-phospho-L-aspartate + NADPH + H(+) [RHEA:24284]
Step 3 of 4: 4-hydroxy-tetrahydrodipicolinate synthase (EC 4.3.3.7). Genes: dapA (ELI_1956, E3GDK9), dapA (ELI_3255, E3GF85)
  L-aspartate 4-semialdehyde + pyruvate = (2S,4S)-4-hydroxy-2,3,4,5-tetrahydrodipicolinate + H2O + H(+) [RHEA:34171]
Step 4 of 4: 4-hydroxy-tetrahydrodipicolinate reductase (EC 1.17.1.8). Genes: dapB (ELI_3256, E3GF86)
  (S)-2,3,4,5-tetrahydrodipicolinate + NADP(+) + H2O = (2S,4S)-4-hydroxy-2,3,4,5-tetrahydrodipicolinate + NADPH + H(+) [RHEA:35331]
  (S)-2,3,4,5-tetrahydrodipicolinate + NAD(+) + H2O = (2S,4S)-4-hydroxy-2,3,4,5-tetrahydrodipicolinate + NADH + H(+) [RHEA:35323]

Sub-pathway: LL-2,6-diaminopimelate from (S)-tetrahydrodipicolinate (acetylase route)
Step 1 of 3: tetrahydrodipicolinate N-acetyltransferase (EC 2.3.1.89). Genes: dapH (ELI_3257, E3GF87)
  (S)-2,3,4,5-tetrahydrodipicolinate + acetyl-CoA + H2O = L-2-acetamido-6-oxoheptanedioate + CoA [RHEA:13085]

Sub-pathway: DL-2,6-diaminopimelate from LL-2,6-diaminopimelate
Step 1 of 1: diaminopimelate epimerase (EC 5.1.1.7). Genes: dapF (ELI_3334, E3GFG2)
  (2S,6S)-2,6-diaminopimelate = meso-2,6-diaminopimelate [RHEA:15393]

Sub-pathway: L-lysine from DL-2,6-diaminopimelate
Step 1 of 1: diaminopimelate decarboxylase (EC 4.1.1.20). Genes: lysA (ELI_2517, E3GE04)
  meso-2,6-diaminopimelate + H(+) = L-lysine + CO2 [RHEA:15101]

Pathway: L-lysine biosynthesis via DAP pathway (amino-acid biosynthesis) in Eubacterium callanderi.
